Non-small cell lung cancer - Oryctolagus cuniculus (rabbit)
KEGG pathway ocu05223
Organism: Oryctolagus cuniculus (rabbit) (Eukaryotes > Animals > Mammals > Lagomorpha)
The steps and any description are KEGG's general ones. This genome's genes are matched to them by orthology.
Class: Human Diseases > Cancer: specific types

Lung cancer is a leading cause of cancer death among men and women in industrialized countries. Non-small-cell lung cancer (NSCLC) accounts for approximately 85% of lung cancer and represents a heterogeneous group of cancers, consisting mainly of squamous cell (SCC), adeno (AC) and large-cell carcinoma. Molecular mechanisms altered in NSCLC include activation of oncogenes, such as K-RAS, EGFR and EML4-ALK, and inactivation of tumorsuppressor genes, such as p53, p16INK4a, RAR-beta, and RASSF1. Point mutations within the K-RAS gene inactivate GTPase activity and the p21-RAS protein continuously transmits growth signals to the nucleus. Mutations or overexpression of EGFR leads to a proliferative advantage. EML4-ALK fusion leads to constitutive ALK activation, which causes cell proliferation, invasion, and inhibition of apoptosis. Inactivating mutation of p53 can lead to more rapid proliferation and reduced apoptosis. The protein encoded by the p16INK4a inhibits formation of CDK-cyclin-D complexes by competitive binding of CDK4 and CDK6. Loss of p16INK4a expression is a common feature of NSCLC. RAR-beta is a nuclear receptor that bears vitamin-A-dependent transcriptional activity. RASSF1A is able to form heterodimers with Nore-1, an RAS effector.Therefore loss of RASSF1A might shift the balance of RAS activity towards a growth-promoting effect.

## Interactions and regulation (reference wiring, genes placed by orthology)
* Key: -> activation, -| inhibition, => induced expression, =| repressed expression, --- binding, -+- dissociation, ..> indirect effect, -/- lost interaction, ... state change.
* Retinoate/9-cis-Retinoic acid -/- the complex of RARB + RXRB
* the complex of RASSF1 + RASSF5 -/- STK4
* 100340625 [CDKN2A] -/- CDK4/CDK6
* CDK4/CDK6 phosphorylates RB1
* KRAS -> RASSF1; PIK3CD group (PIK3CD, PIK3CB, PIK3CA, PIK3R1, PIK3R3); BRAF/RAF1/ARAF
* RASSF1 --- RASSF5
* PIK3CD group -> Phosphatidylinositol-3,4,5-trisphosphate
* Phosphatidylinositol-3,4,5-trisphosphate -> AKT2/AKT3; PDPK1
* PDPK1 -> AKT2/AKT3 (phosphorylation)
* AKT2/AKT3 -| BAD; CASP9; FOXO3 (phosphorylation)
* BRAF/RAF1/ARAF -> MAP2K1 (phosphorylation)
* MAP2K1 -> MAPK1/MAPK3 (phosphorylation)
* E2F1/E2F2/E2F3 -+- RB1
* EGF -> EGFR; ERBB2
* ERBB2 -> GRB2; PIK3CD/PIK3CB/PIK3CA
* ERBB2 -> PLCG1/PLCG2 (phosphorylation)
* GRB2 -> SOS1/SOS2
* SOS1/SOS2 -> KRAS/NRAS
* KRAS/NRAS -> BRAF/RAF1/ARAF
* PLCG1/PLCG2 -> Calcium cation; Diacylglycerol
* Diacylglycerol -> PRKCA/PRKCB/PRKCG
* PRKCA/PRKCB/PRKCG -> BRAF/RAF1/ARAF
* Calcium cation -> PRKCA/PRKCB/PRKCG
* PIK3CD/PIK3CB/PIK3CA -> Phosphatidylinositol-3,4,5-trisphosphate
* EGFR -> GRB2; PIK3CD/PIK3CB/PIK3CA
* EGFR -> PLCG1/PLCG2 (phosphorylation)
* TGFA -> EGFR; ERBB2
* HGF -> MET
* MET -> GRB2; PIK3CD/PIK3CB/PIK3CA
* TP53 -/- CDKN1A; GADD45A/GADD45G; BAX; BAK1; DDB2; POLK
* EML4/ALK -> PIK3CD/PIK3CB/PIK3CA
* EML4/ALK -> KRAS/NRAS (indirect effect)
* KIF5B group (KIF5B, KIF5A, KIF5C, RET) is linked to KRAS/NRAS (relation type not given)

## Genes
* FHIT (100356299): fragile histidine triad [K01522; EC 3.6.1.29]
* RARB (100358445): retinoic acid receptor beta isoform X2 [K08528]
* RXRB (100354287): retinoic acid receptor RXR-beta isoform X2 [K08525]
* 100340625: cyclin-dependent kinase inhibitor 2A [K06621]
* CDK4 (100009039): cyclin dependent kinase 4 [K02089; EC 2.7.11.22]
* CDK6 (100009040): cyclin dependent kinase 6 [K02091; EC 2.7.11.22]
* RB1 (100357431): retinoblastoma-associated protein isoform X1 [K06618]
* E2F1 (100356957): transcription factor E2F1 [K17454]
* E2F2 (100346379): transcription factor E2F2 [K09389]
* E2F3 (100353173): transcription factor E2F3 isoform X1 [K06620]
* KRAS (100347487): KRAS proto-oncogene, GTPase [K07827]
* RASSF1 (100340832): Ras association domain family member 1 [K09850]
* RASSF5 (100345444): Ras association domain family member 5 [K08015]
* STK4 (100358822): serine/threonine kinase 4 [K04411]
* PIK3CD (100348663): phosphatidylinositol-4,5-bisphosphate 3-kinase catalytic subunit delta [K00922; EC 2.7.1.153]
* PIK3CB (100345181): phosphatidylinositol-4,5-bisphosphate 3-kinase catalytic subunit beta [K00922; EC 2.7.1.153]
* PIK3CA (100337822): phosphatidylinositol-4,5-bisphosphate 3-kinase catalytic subunit alpha [K00922; EC 2.7.1.153]
* PIK3R1 (100357841): phosphoinositide-3-kinase regulatory subunit 1 [K02649]
* PIK3R3 (100345250): phosphatidylinositol 3-kinase regulatory subunit gamma [K02649]
* PDPK1 (100347954): 3-phosphoinositide dependent protein kinase 1 [K06276; EC 2.7.11.1]
* AKT2 (100342852): AKT serine/threonine kinase 2 [K04456; EC 2.7.11.1]
* AKT3 (100353706): AKT serine/threonine kinase 3 [K04456; EC 2.7.11.1]
* BAD (100358587): BCL2 associated agonist of cell death [K02158]
* CASP9 (100101592): caspase 9 [K04399; EC 3.4.22.62]
* FOXO3 (100343573): forkhead box O3 [K09408]
* EGF (100008808): epidermal growth factor [K04357]
* TGFA (100009482): transforming growth factor alpha [K08774]
* EGFR (100008806): epidermal growth factor receptor [K04361; EC 2.7.10.1]
* ERBB2 (100009554): erb-b2 receptor tyrosine kinase 2 [K05083; EC 2.7.10.1]
* HGF (100316908): hepatocyte growth factor [K05460]
* MET (100126565): MET proto-oncogene, receptor tyrosine kinase [K05099; EC 2.7.10.1]
* GRB2 (100342500): growth factor receptor bound protein 2 [K04364]
* SOS1 (100356615): SOS Ras/Rac guanine nucleotide exchange factor 1 [K03099]
* SOS2 (100346391): SOS Ras/Rho guanine nucleotide exchange factor 2 [K03099]
* NRAS (100344241): neuroblastoma RAS viral oncogene homolog [K07828]
* ARAF (100340437): A-Raf proto-oncogene, serine/threonine kinase [K08845; EC 2.7.11.1]
* BRAF (100351964): B-Raf proto-oncogene, serine/threonine kinase [K04365; EC 2.7.11.1]
* RAF1 (100347407): Raf-1 proto-oncogene, serine/threonine kinase [K04366; EC 2.7.11.1]
* MAP2K1 (100009316): mitogen-activated protein kinase kinase 1 [K04368; EC 2.7.12.2]
* MAPK1 (100347345): mitogen-activated protein kinase 1 [K04371; EC 2.7.11.24]
* MAPK3 (100348561): mitogen-activated protein kinase 3 [K04371; EC 2.7.11.24]
* PLCG1 (100349958): phospholipase [K01116; EC 3.1.4.11]
* PLCG2 (100340139): phospholipase [K05859; EC 3.1.4.11]
* PRKCA (100037720): protein kinase [K02677; EC 2.7.11.13]
* PRKCB (100037719): protein kinase [K19662; EC 2.7.11.13]
* PRKCG (100009102): protein kinase [K19663; EC 2.7.11.13]
* TP53 (100009292): tumor protein p53 [K04451]
* CDKN1A (100348489): cyclin dependent kinase inhibitor 1A [K06625]
* GADD45A (100353284): growth arrest and DNA damage inducible alpha [K04402]
* GADD45G (100353742): growth arrest and DNA damage inducible gamma [K04402]
* BAX (100355675): BCL2 associated X, apoptosis regulator [K02159]
* BAK1 (100342046): BCL2 antagonist/killer 1 [K14021]
* DDB2 (100352386): damage specific DNA binding protein 2 [K10140]
* POLK (100352218): DNA polymerase kappa [K03511; EC 2.7.7.7]
* KIF5B (100352693): kinesin-1 heavy chain isoform X1 [K10396; EC 5.6.1.3]
* KIF5A (100339597): kinesin heavy chain isoform X2 [K10396; EC 5.6.1.3]
* KIF5C (100348141): kinesin heavy chain [K10396; EC 5.6.1.3]
* RET (100340710): ret proto-oncogene [K05126; EC 2.7.10.1]
* EML4 (100352828): echinoderm microtubule-associated protein-like 4 [K15420]
* ALK (100347722): ALK tyrosine kinase receptor isoform X1 [K05119; EC 2.7.10.1]
* STAT3 (100348778): signal transducer and activator of transcription 3 [K04692]
* STAT5A (100348518): signal transducer and activator of transcription 5A [K11223]
* STAT5B (100348267): signal transducer and activator of transcription 5B [K11224]

## Compounds on the reference map, across all species
Calcium cation; Diacylglycerol; Retinoate; D-myo-Inositol 1,4,5-trisphosphate; Phosphatidylinositol-3,4,5-trisphosphate; 9-cis-Retinoic acid

## Related pathways
* MAPK signaling pathway; ErbB signaling pathway; Ras signaling pathway; Calcium signaling pathway; Cell cycle; p53 signaling pathway; PI3K-Akt signaling pathway

## References
* Osada H and Takahashi T. Genetic alterations of multiple tumor suppressors and oncogenes in the carcinogenesis and progression of lung cancer. Oncogene 21:7421-34 (2002) doi:10.1038/sj.onc.1205802
* Yokota J et al. Genetic alterations responsible for metastatic phenotypes of lung cancer cells. Clin Exp Metastasis 20:189-93 (2003) doi:10.1023/a:1022978932215
* Aviel-Ronen S et al. K-ras mutations in non-small-cell lung carcinoma: a review. Clin Lung Cancer 8:30-8 (2006) doi:10.3816/CLC.2006.n.030
* Pfeifer GP and Dammann R. Methylation of the tumor suppressor gene RASSF1A in human tumors. Biochemistry (Mosc) 70:576-83 (2005) doi:10.1007/s10541-005-0151-y
* Altucci L and Gronemeyer H. The promise of retinoids to fight against cancer. Nat Rev Cancer 1:181-93 (2001) doi:10.1038/35106036
* Virmani AK et al. Promoter methylation and silencing of the retinoic acid receptor-beta gene in lung carcinomas. J Natl Cancer Inst 92:1303-7 (2000) doi:10.1093/jnci/92.16.1303
* Hirsch FR et al. Epidermal growth factor family of receptors in preneoplasia and lung cancer: perspectives for targeted therapies. Lung Cancer 41 Suppl 1:S29-42 (2003) doi:10.1016/S0169-5002(03)00137-5
* Panani AD and Roussos C. Cytogenetic and molecular aspects of lung cancer. Cancer Lett 239:1-9 (2006) doi:10.1016/j.canlet.2005.06.030
* Mitsuuchi Y and Testa JR. Cytogenetics and molecular genetics of lung cancer. Am J Med Genet 115:183-8 (2002) doi:10.1002/ajmg.10692
* Breuer RH et al. Molecular pathology of non-small-cell lung cancer. Respiration 72:313-30 (2005) doi:10.1159/000085376
* Piyathilake CJ et al. Differential expression of growth factors in squamous cell carcinoma and precancerous lesions of the lung. Clin Cancer Res 8:734-44 (2002)
* Awaya H et al. Gene amplification and protein expression of EGFR and HER2 by chromogenic in situ hybridisation and immunohistochemistry in atypical adenomatous hyperplasia and adenocarcinoma of the lung. J Clin Pathol 58:1076-80 (2005) doi:10.1136/jcp.2004.025585
* Soda M et al. Identification of the transforming EML4-ALK fusion gene in non-small-cell lung cancer. Nature 448:561-6 (2007) doi:10.1038/nature05945
* Choi YL et al. Identification of novel isoforms of the EML4-ALK transforming gene in non-small cell lung cancer. Cancer Res 68:4971-6 (2008) doi:10.1158/0008-5472.CAN-07-6158
* Janne PA et al. Factors underlying sensitivity of cancers to small-molecule kinase inhibitors. Nat Rev Drug Discov 8:709-23 (2009) doi:10.1038/nrd2871
* Roskoski R Jr. Anaplastic lymphoma kinase (ALK): structure, oncogenic activation, and pharmacological inhibition. Pharmacol Res 68:68-94 (2013) doi:10.1016/j.phrs.2012.11.007
* Reungwetwattana T et al. Oncogenic pathways, molecularly targeted therapies, and highlighted clinical trials in non-small-cell lung cancer (NSCLC). Clin Lung Cancer 13:252-66 (2012) doi:10.1016/j.cllc.2011.09.004
* Popat S et al. ALK translocation is associated with ALK immunoreactivity and extensive signet-ring morphology in primary lung adenocarcinoma. Lung Cancer 75:300-5 (2012) doi:10.1016/j.lungcan.2011.07.017
* Yoshida A et al. Comprehensive histologic analysis of ALK-rearranged lung carcinomas. Am J Surg Pathol 35:1226-34 (2011) doi:10.1097/PAS.0b013e3182233e06
* Shaozhang Z et al. Detection of EML4-ALK fusion genes in non-small cell lung cancer patients with clinical features associated with EGFR mutations. Genes Chromosomes Cancer 51:925-32 (2012) doi:10.1002/gcc.21976
* Toyooka S et al. Molecular oncology of lung cancer. Gen Thorac Cardiovasc Surg 59:527-37 (2011) doi:10.1007/s11748-010-0743-3
* Koudelakova V et al. Non-small cell lung cancer--genetic predictors. Biomed Pap Med Fac Univ Palacky Olomouc Czech Repub 157:125-36 (2013) doi:10.5507/bp.2013.034
* Takeuchi K. Discovery Stories of RET Fusions in Lung Cancer: A Mini-Review. Front Physiol 10:216 (2019) doi:10.3389/fphys.2019.00216
* Ferrara R et al. Clinical and Translational Implications of RET Rearrangements in Non-Small Cell Lung Cancer. J Thorac Oncol 13:27-45 (2018) doi:10.1016/j.jtho.2017.10.021
* Santoro M et al. RET Gene Fusions in Malignancies of the Thyroid and Other Tissues. Genes (Basel) 11:genes11040424 (2020) doi:10.3390/genes11040424
